Transferases: glycosyltransferases (EC 2.4) in the metabolic network bigg_iAF1260 of Escherichia coli (strain K12)

- Heptosyltransferase I (LPS core synthesis) (HEPT1): ADP-L-glycero-beta-D-manno-heptose + alpha-Kdo-(2->4)-alpha-Kdo-(2->6)-lipid A (E. coli) => ADP + H(+) + L-alpha-D-Hep-(1->5)-[alpha-Kdo-(2->4)]-alpha-Kdo-(2->6)-lipid A (E. coli) [cytoplasm]. Genes: waaC. EC 2.4.99.23
- Nicotinate-nucleotide dimethylbenzimidazole phosphoribosyltransferase (NNDMBRT): nicotinate beta-D-ribonucleotide + 5,6-dimethylbenzimidazole => alpha-ribazole 5'-phosphate + H(+) + nicotinate [cytoplasm]. Genes: cobT. EC 2.4.2.21
- Purine-nucleoside phosphorylase (Inosine) (PUNP5): alpha-D-ribose 1-phosphate + hypoxanthine <=> inosine + phosphate [cytoplasm]. Genes: deoD or xapA. EC 2.4.2.1
- Purine-nucleoside phosphorylase (Adenosine) (PUNP1): alpha-D-ribose 1-phosphate + adenine <=> adenosine + phosphate [cytoplasm]. Genes: deoD. EC 2.4.2.1
- 1,4-alpha-glucan branching enzyme (glycogen -> bglycogen) (GLBRAN2/GLDBRAN2): alpha-maltotetraose <=> Branching glycogen [cytoplasm]. Genes: glgB or glgX. EC 2.4.1.18
- Glycogen phosphorylase (GLCP2): Branching glycogen + phosphate => D-glucopyranose 1-phosphate [cytoplasm]. Genes: glgP or malP. EC 2.4.1.1
- Glycogen synthase (ADPGlc) (GLCS1): ADP-alpha-D-glucose => ADP + alpha-maltotetraose [cytoplasm]. Genes: glgA. EC 2.4.1.21
- Guanine phosphoribosyltransferase (GUAPRT): 5-phospho-alpha-D-ribose 1-diphosphate + guanine => GMP + diphosphate [cytoplasm]. Genes: hpt or gpt. EC 2.4.2.8, 2.4.2.22
- Heptosyltransferase IV (LPS core synthesis) (HEPT4): ADP-L-glycero-beta-D-manno-heptose + Glucosyl-glucosyl-galactosyl-glucosyl-inner core oligosaccharide lipid A => ADP + H(+) + Core oligosaccharide lipid A [cytoplasm]. Genes: waaU. EC 2.4.1.56
- Hypoxanthine phosphoribosyltransferase (Hypoxanthine) (HXPRT): 5-phospho-alpha-D-ribose 1-diphosphate + hypoxanthine => IMP + diphosphate [cytoplasm]. Genes: hpt or gpt. EC 2.4.2.8
- Lipid A disaccaride synthase (LPADSS): UDP-2-N,3-O-bis[(3R)-3-hydroxytetradecanoyl]-alpha-D-glucosamine + 2-N,3-O-bis[(3R)-3-hydroxytetradecanoyl]-alpha-D-glucosaminyl 1-phosphate => UDP + lipid A disaccharide (E. coli) + H(+) [cytoplasm]. Genes: lpxB. EC 2.4.1.182
- Maltodextrin phosphorylase (maltopentaose) (MLTP1): alpha-maltopentaose + phosphate <=> alpha-maltotetraose + D-glucopyranose 1-phosphate [cytoplasm]. Genes: malP. EC 2.4.1.1
- Maltodextrin phosphorylase (maltohexaose) (MLTP2): alpha-maltopentaose + D-glucopyranose 1-phosphate <=> alpha-maltohexaose + phosphate [cytoplasm]. Genes: malP. EC 2.4.1.1
- Maltodextrin phosphorylase (maltoheptaose) (MLTP3): alpha-maltoheptaose + phosphate <=> alpha-maltohexaose + D-glucopyranose 1-phosphate [cytoplasm]. Genes: malP. EC 2.4.1.1
- Purine-nucleoside phosphorylase (Deoxyadenosine) (PUNP2): 2-deoxy-alpha-D-ribose 1-phosphate + adenine <=> 2'-deoxyadenosine + phosphate [cytoplasm]. Genes: deoD. EC 2.4.2.1
- Purine-nucleoside phosphorylase (Guanosine) (PUNP3): alpha-D-ribose 1-phosphate + guanine <=> guanosine + phosphate [cytoplasm]. Genes: deoD or xapA. EC 2.4.2.1
- Purine-nucleoside phosphorylase (Deoxyguanosine) (PUNP4): 2-deoxy-alpha-D-ribose 1-phosphate + guanine <=> 2'-deoxyguanosine + phosphate [cytoplasm]. Genes: deoD or xapA. EC 2.4.2.1
- Purine-nucleoside phosphorylase (Deoxyinosine) (PUNP6): 2-deoxy-alpha-D-ribose 1-phosphate + hypoxanthine <=> 2'-deoxyinosine + phosphate [cytoplasm]. Genes: deoD or xapA. EC 2.4.2.1
- Triphosphoribosyl-dephospho-CoA synthase (TPRDCOAS): 3'-dephospho-CoA + ATP => adenine + 2'-(5''-triphospho-alpha-D-ribosyl)-3'-dephospho-CoA [cytoplasm]. Genes: citG. EC 2.4.2.52
- UDP-N-acetylglucosamine-N-acetylmuramyl-(pentapeptide)pyrophosphoryl-undecaprenol N-acetylglucosamine transferase (UAGPT3): UDP-N-acetyl-alpha-D-glucosamine + Undecaprenyl-diphospho-N-acetylmuramoyl-L-alanyl-D-glutamyl-meso-2,6-diaminopimeloyl-D-alanyl-D-alanine => UDP + H(+) + Undecaprenyl-diphospho-N-acetylmuramoyl-(N-acetylglucosamine)-L-ala-D-glu-meso-2,6-diaminopimeloyl-D-ala-D-ala [cytoplasm]. Genes: murG. EC 2.4.1.227
- DTDP-N-4-acetamido-4,6-dideoxy-D-galactose transferase (AADDGT): dTDP-4-acetamido-4,6-dideoxy-alpha-D-galactose + Undecaprenyl-diphospho-N-acetylglucosamine-N-acetylmannosaminuronate => Undecaprenyl-diphospho N-acetylglucosamine-N-acetylmannosaminuronate-N-acetamido-4,6-dideoxy-D-galactose + dTDP + H(+) [cytoplasm]. Genes: wecF. EC 2.4.1.325
- ATP phosphoribosyltransferase (ATPPRT): 5-phospho-alpha-D-ribose 1-diphosphate + ATP + 3 H(+) => diphosphate + 1-(5-Phosphoribosyl)-ATP [cytoplasm]. Genes: hisG. EC 2.4.2.17
- Glutamine phosphoribosyldiphosphate amidotransferase (GLUPRT): 5-phospho-alpha-D-ribose 1-diphosphate + L-glutamine + H2O => diphosphate + 5-phospho-beta-D-ribosylamine + L-glutamate [cytoplasm]. Genes: purF. EC 2.4.2.14
- Nicotinate-nucleotide diphosphorylase (carboxylating) (NNDPR): 5-phospho-alpha-D-ribose 1-diphosphate + 2 H(+) + quinolinate => nicotinate beta-D-ribonucleotide + diphosphate + CO2 [cytoplasm]. Genes: nadC. EC 2.4.2.19
- Orotate phosphoribosyltransferase (ORPT): orotidine 5'-phosphate + diphosphate <=> 5-phospho-alpha-D-ribose 1-diphosphate + orotate [cytoplasm]. Genes: pyrE. EC 2.4.2.10
- Purine-nucleoside phosphorylase (Xanthosine) (PUNP7): alpha-D-ribose 1-phosphate + xanthine <=> xanthosine + phosphate [cytoplasm]. Genes: xapA. EC 2.4.2.1
- Xanthine phosphoribosyltransferase (XPPT): 5-phospho-alpha-D-ribose 1-diphosphate + xanthine => XMP + diphosphate [cytoplasm]. Genes: gpt. EC 2.4.2.22
- Adenine phosphoribosyltransferase (ADPT): 5-phospho-alpha-D-ribose 1-diphosphate + adenine => diphosphate + AMP [cytoplasm]. Genes: apt. EC 2.4.2.7
- Anthranilate phosphoribosyltransferase (ANPRT): 5-phospho-alpha-D-ribose 1-diphosphate + anthranilate => diphosphate + N-(5-phospho-beta-D-ribosyl)anthranilate [cytoplasm]. Genes: trpD. EC 2.4.2.18
- Pyrimidine-nucleoside phosphorylase (uracil) (PYNP2r): uridine + phosphate <=> alpha-D-ribose 1-phosphate + uracil [cytoplasm]. Genes: udp. EC 2.4.2.3
- 3-deoxy-D-manno-octulosonic acid transferase (MOAT): CMP-3-deoxy-alpha-D-manno-octulosonic acid + lipid IVA (E. coli) => alpha-Kdo-(2->6)-lipid IVA (E. coli) + CMP + H(+) [cytoplasm]. Genes: waaA. EC 2.4.99.12
- 3-deoxy-D-manno-octulosonic acid transferase (MOAT2): alpha-Kdo-(2->6)-lipid IVA (E. coli) + CMP-3-deoxy-alpha-D-manno-octulosonic acid => CMP + alpha-Kdo-(2->4)-alpha-Kdo-(2->6)-lipid IVA (E. coli) + H(+) [cytoplasm]. Genes: waaA. EC 2.4.99.13
- Thymidine phosphorylase (TMDPP): 2-deoxy-alpha-D-ribose 1-phosphate + thymine <=> thymidine + phosphate [cytoplasm]. Genes: deoA. EC 2.4.2.4
- UDP-N-acetyl-D-mannosaminuronic acid transferase (ACMAMUT): UDP-N-acetyl-alpha-D-mannosaminouronate + Undecaprenyl diphospho N-acetyl-glucosamine => UDP + Undecaprenyl-diphospho-N-acetylglucosamine-N-acetylmannosaminuronate + H(+) [cytoplasm]. Genes: rffM. EC 2.4.1.180
- Amylomaltase (maltohexaose) (AMALT4): alpha-maltohexaose + D-maltose => alpha-maltoheptaose + D-glucose [cytoplasm]. Genes: malQ. EC 2.4.1.25
- Deoxyuridine phosphorylase (DURIPP): 2-deoxy-alpha-D-ribose 1-phosphate + uracil <=> 2'-deoxyuridine + phosphate [cytoplasm]. Genes: deoD or deoA. EC 2.4.2.1, 2.4.2.4
- Alpha,alpha-trehalose-phosphate synthase (UDP-forming) (TRE6PS): D-glucose 6-phosphate + UDP-alpha-D-glucose => UDP + alpha,alpha-trehalose 6-phosphate + H(+) [cytoplasm]. Genes: otsA. EC 2.4.1.15
- Amylomaltase (maltotriose) (AMALT1): D-maltose + alpha-maltotriose => D-glucose + alpha-maltotetraose [cytoplasm]. Genes: malQ. EC 2.4.1.25
- Amylomaltase (maltotetraose) (AMALT2): D-maltose + alpha-maltotetraose => alpha-maltopentaose + D-glucose [cytoplasm]. Genes: malQ. EC 2.4.1.25
- Amylomaltase (maltopentaose) (AMALT3): alpha-maltopentaose + D-maltose => alpha-maltohexaose + D-glucose [cytoplasm]. Genes: malQ. EC 2.4.1.25
- Heptosyltransferase II (LPS core synthesis) (HEPT2): ADP-L-glycero-beta-D-manno-heptose + L-alpha-D-Hep-(1->5)-[alpha-Kdo-(2->4)]-alpha-Kdo-(2->6)-lipid A (E. coli) => ADP + Heptosyl-heptosyl-kdo2-lipidA + H(+) [cytoplasm]. Genes: waaF. EC 2.4.99.24
- Uracil phosphoribosyltransferase (UPPRT): 5-phospho-alpha-D-ribose 1-diphosphate + uracil => diphosphate + UMP [cytoplasm]. Genes: upp. EC 2.4.2.9
